Organism: Chitinophaga agri. Proteins placed by automatic annotation (unreviewed entries).

Other members. Genes: GWR21_26610 (A0A6B9ZM71)

Pathway: methylamine degradation (one-carbon metabolism) in Chitinophaga agri.
